Organism: Glaucomycena venus. Proteins placed by automatic annotation (unreviewed entries).

Other members. Genes: MVEN_01772900 (A0A8H7CMP2)

Pathway: GDP-L-fucose biosynthesis via de novo pathway (nucleotide-sugar biosynthesis) in Glaucomycena venus.
